Organism: Pseudidiomarina homiensis. Proteins placed by automatic annotation (unreviewed entries).

Sub-pathway: phosphatidylethanolamine from CDP-diacylglycerol
Step 2 of 2: phosphatidylserine decarboxylase (EC 4.1.1.65). Genes: psd (CWI70_10710, A0A432XYQ1)
  a 1,2-diacyl-sn-glycero-3-phospho-L-serine + H(+) = a 1,2-diacyl-sn-glycero-3-phosphoethanolamine + CO2 [RHEA:20828]

Pathway: phosphatidylethanolamine biosynthesis (phospholipid metabolism) in Pseudidiomarina homiensis.
